Heparan sulfate biosynthesis in Etheostoma spectabile

Class: Glycan metabolism. Proteins placed by automatic annotation (unreviewed entries).

Member: protein xylosyltransferase (EC 2.4.2.26). Genes: FQN60_003618 (A0A5J5CUR1), FQN60_004254 (A0A5J5CYA3), FQN60_012358 (A0A5J5DPU8)
  L-seryl-[protein] + UDP-alpha-D-xylose = 3-O-(beta-D-xylosyl)-L-seryl-[protein] + UDP + H(+) [RHEA:50192]
Other members. Genes: FQN60_015337 (A0A5J5CT11)
